One subsystem of 2060068.4 (emmamglass/ProbioticsAndWomensHealth), a genome-scale metabolic model of Chimaeribacter coloradensis: 3 reactions and 4 genes.
The model file names no subsystems; reactions are grouped by the subsystem or pathway that their identifiers have in BiGG, VMH, KEGG or MetaCyc, so a group may be only a fragment of its pathway.
Identifiers like rah:Rahaq_1251 are KEGG genes, often of other species, which seem to stand in for this genome's matching genes.

reaction | equation | compartment | EC | gene rule | PMID
Acetyl-Coa:Phosphate Acetyltransferase | Phosphate + Acetyl-CoA <=> Acetylphosphate + CoA | cytosol | 2.3.1.8 | rah:Rahaq_1251 | -
Acetate Kinase (Ec:2.7.2.1) | ATP + Acetate <=> ADP + Acetylphosphate | cytosol | 2.7.2.1, 2.7.2.15 | eal:EAKF1_ch3683c | -
(5-L-Glutamyl)-Peptide:Taurine 5-Glutamyltransferase | Taurine + (5-L-Glutamyl)-peptide <=> 5-Glutamyl-taurine + Peptide | cytosol | 2.3.2.2 | eame:GXP68_04400 or bph:Bphy_4543 | -

Genes: rah:Rahaq_1251, eame:GXP68_04400, bph:Bphy_4543, eal:EAKF1_ch3683c

Subsystem: Taurine and hypotaurine metabolism